Organism: Methylocystis heyeri. Proteins placed by automatic annotation (unreviewed entries).

Sub-pathway: lipid IV(A) from (3R)-3-hydroxytetradecanoyl-[acyl-carrier-protein] and UDP-N-acetyl-alpha-D-glucosamine
Step 2 of 6: UDP-3-O-acyl-N-acetylglucosamine deacetylase (EC 3.5.1.108). Genes: lpxC (H2LOC_008185, A0A6B8KGW5)
  a UDP-3-O-[(3R)-3-hydroxyacyl]-N-acetyl-alpha-D-glucosamine + H2O = a UDP-3-O-[(3R)-3-hydroxyacyl]-alpha-D-glucosamine + acetate [RHEA:67816]
Step 6 of 6: tetraacyldisaccharide 4'-kinase (EC 2.7.1.130). Genes: lpxK (H2LOC_015690, A0A6B8KK88)
  a lipid A disaccharide + ATP = a lipid IVA + ADP + H(+) [RHEA:67840]

Pathway: lipid IV(A) biosynthesis (glycolipid biosynthesis) in Methylocystis heyeri.
